methylerythritol phosphate pathway II

Organism: Oryza nivara
Source: OnivaraCyc enzyme list, placed on PMN pathways by enzyme name (computationally predicted pathway/genome database)

Steps:
1. H+ + pyruvate + D-glyceraldehyde 3-phosphate => 1-deoxy-D-xylulose 5-phosphate + CO2 (EC 2.2.1.7; DXS-RXN)
   enzyme: 1-deoxy-D-xylulose-5-phosphate synthase, encoded by ONIVA06G03800, ONIVA05G16800, ONIVA07G25060, ONIVA07G04700
2. 1-deoxy-D-xylulose 5-phosphate + NADPH + H+ => 2-C-methyl-D-erythritol 4-phosphate + NADP+ (EC 1.1.1.267; DXPREDISOM-RXN)
   enzyme: 1-deoxy-D-xylulose 5-phosphate reductoisomerase, encoded by ONIVA01G00460, ONIVA07G04700
3. H+ + 2-C-methyl-D-erythritol 4-phosphate + CTP => 4-(cytidine 5'-diphospho)-2-C-methyl-D-erythritol + diphosphate (EC 2.7.7.60; 2.7.7.60-RXN)
   enzyme: 2-C-methyl-D-erythritol 4-phosphate cytidylyltransferase, encoded by ONIVA01G44680
4. 4-(cytidine 5'-diphospho)-2-C-methyl-D-erythritol + ATP => H+ + 2-phospho-4-(cytidine 5'-diphospho)-2-C-methyl-D-erythritol + ADP (EC 2.7.1.148; 2.7.1.148-RXN)
   enzyme: 4-(cytidine 5'-diphospho)-2-C-methyl-D-erythritol kinase, encoded by ONIVA01G38970
5. 2-phospho-4-(cytidine 5'-diphospho)-2-C-methyl-D-erythritol => 2-C-methyl-D-erythritol-2,4-cyclodiphosphate + CMP (EC 4.6.1.12; RXN0-302)
   enzyme: 2-C-methyl-D-erythritol 2,4-cyclodiphosphate synthase, encoded by ONIVA02G31040
6. 2-C-methyl-D-erythritol-2,4-cyclodiphosphate + 2 reduced ferredoxin [iron-sulfur] cluster + H+ => (E)-4-hydroxy-3-methylbut-2-en-1-yl diphosphate + 2 oxidized ferredoxin [iron-sulfur] cluster + H2O (EC 1.17.7.1; RXN0-882)
   enzyme: 4-hydroxy-3-methylbut-2-en-1-yl diphosphate synthase, encoded by ONIVA02G26130
7. (E)-4-hydroxy-3-methylbut-2-en-1-yl diphosphate + 2 reduced ferredoxin [iron-sulfur] cluster + 2 H+ => 3-methylbut-3-en-1-yl diphosphate + 2 oxidized ferredoxin [iron-sulfur] cluster + H2O (EC 1.17.7.4; ISPH2-RXN)
   enzyme: isopentenyl-diphosphate:NAD(P)+ oxidoreductase, encoded by ONIVA03G34530, ONIVA03G34540
8. 3-methylbut-3-en-1-yl diphosphate <=> prenyl diphosphate (EC 5.3.3.2; IPPISOM-RXN)
   enzyme: isopentenyl-diphosphate Delta-isomerase, encoded by ONIVA05G17130, ONIVA07G16110, ONIVA02G37720
9. (E)-4-hydroxy-3-methylbut-2-en-1-yl diphosphate + 2 reduced ferredoxin [iron-sulfur] cluster + 2 H+ => prenyl diphosphate + 2 oxidized ferredoxin [iron-sulfur] cluster + H2O (EC 1.17.7.4; RXN0-884)
   enzyme: dimethylallyl-diphosphate:NAD(P)+ oxidoreductase, encoded by ONIVA03G34530, ONIVA03G34540
   follows step 6

Genes (14): ONIVA06G03800, ONIVA05G16800, ONIVA07G25060, ONIVA07G04700, ONIVA01G00460, ONIVA01G44680, ONIVA01G38970, ONIVA02G31040, ONIVA02G26130, ONIVA03G34530, ONIVA03G34540, ONIVA05G17130, ONIVA07G16110, ONIVA02G37720

Identifier: PWY-7560
Synonyms: nonmevalonate isopentenyl diphosphate biosynthesis; methylerythritol phosphate degradation; MEP degradation; deoxyxylulose phosphate pathway; DOXP pathway; Rohmer pathway; isopentenyl diphosphate biosynthesis -- mevalonate-independent; nonmevalonate isoprenoid pathway; MEP pathway
Pathway class: Methylerythritol Phosphate Pathways
Linked pathways: pyruvate -> Glycolysis; D-glyceraldehyde 3-phosphate -> Glycolysis; 3-methylbut-3-en-1-yl diphosphate -> geranyl diphosphate biosynthesis -> Polyprenyl Biosynthesis
Evidence in the reference record: computational

Summary (from the reference record of this pathway):
General Background The biosynthesis of isopentenyl diphosphate (IPP) can occur via two distinct routes: the mevalonate pathway I (MVA pathway) and the methylerythritol phosphate pathway I (MEP pathway, this pathway) [PMID 11078528]. In the former, IPP is synthesized from the condensation of three acetyl-CoA molecules; in the MEP pathway IPP is synthesized via the condensation of pyruvate and D-glyceraldehyde 3-phosphate. For many years, the MVA pathway was considered to be the sole source of IPP in all living organisms. However, several inconsistencies led to the discovery of the MEP pathway in bacteria and plants. In plants the MVA pathway is located in the cytosol whilst the MEP pathway is found in plastids. The MEP pathway is present in most eubacteria, unicellular green algae, the chloroplasts of phototrophic organisms and some unicellular eukaryotes related to photosynthetic phyla, such as the Plasmodium parasites [PMID 15473867]. About This Pathway Isopentenyl diphosphate (IPP) and its isomer dimethylallyl diphosphate (DMAPP) are the fundamental units in isoprenoid biosynthesis. Both are produced from D-glyceraldehyde 3-phosphate and pyruvate via this pathway. D-glyceraldehyde-3-phosphate and pyruvate are initially combined to yield 1-deoxy-D-xylulose 5-phosphate (DOXP). DOXP is then rearranged and reduced to generate the pathway's namesake compound, 2-C-methyl-D-erythritol 4-phosphate (MEP). Interestingly, two rather different enzymes, that share no sequence homology, are able to catalyze this reaction - the DXR enzymes, and the DRL (DXR-like) enzymes [PMID 20660776]. In the third reaction MEP is converted into 4-(cytidine 5'-diphospho)-2-C-methyl-D-erythritol, which is subsequently phosphorylated at the 2 position hydroxy group, yielding 2-phospho-4-(cytidine 5'-diphospho)-2-C-methyl-D-erythritol. This product is then converted into 2-C-methyl-D-erythritol-2,4-cyclodiphosphate. Subsequently, it is reduced to generate 1-hydroxy-2-methyl-2-(E)-butenyl 4-diphosphate [PMID 12198182]. This diphosphate compound is converted by a single enzyme into a 5-6:1 ratio of IPP and DMAPP in the final step. In Escherichia coli this ratio is subsequently adjusted to 3:7 by isopentenyl diphosphate isomerase. IPP and DMAPP serve as the basic building blocks of polyisoprenoid biosynthesis. The difference between this pathway variant and the bacterial variant described in methylerythritol phosphate pathway I is the conversion of 1-hydroxy-2-methyl-2-(E)-butenyl 4-diphosphate to 2-C-methyl-D-erythritol-2,4-cyclodiphosphate. In this variant, that enzyme utilizes ferredoxin as the electron donor (EC 1.17.7.1, (E)-4-hydroxy-3-methylbut-2-enyl-diphosphate synthase (ferredoxin)), while in the other variant the enzyme utilizes flavodoxin (EC-1.17.7.b). This pathway, which is not present in humans, is involved in production of phosphate-containing antigens recognized by γ-δ T lymphocytes [PMID 11675382].
